4-aminobutanoate degradation in Oxylabes madagascariensis

Class: Amino-acid degradation. Proteins placed by automatic annotation (unreviewed entries).

Member: succinate-semialdehyde dehydrogenase (NAD(+)) (EC 1.2.1.24); succinate-semialdehyde dehydrogenase [NAD(P)(+)] (EC 1.2.1.16). Genes: Aldh5a1 (OXYMAD_R08676, A0A7L2R0H1)
  succinate semialdehyde + NAD(+) + H2O = succinate + NADH + 2 H(+) [RHEA:13217]
